Organism: Solilutibacter tolerans. Proteins placed by automatic annotation (unreviewed entries).

Sub-pathway: D-ribose 5-phosphate from beta-D-ribopyranose
Step 2 of 2: ribokinase (EC 2.7.1.15). Genes: rbsK (SAMN05421546_1570, A0A1N6U747)
  D-ribose + ATP = D-ribose 5-phosphate + ADP + H(+) [RHEA:13697]

Pathway: D-ribose degradation (carbohydrate metabolism) in Solilutibacter tolerans.
